Complex: Predicted complex FPR2-GPR155-NIPA2-SLC16A7
Organism: Homo sapiens
Complex Portal accession: CPX-16364

Components:
1. SLC16A7 (Monocarboxylate transporter 2, UniProt O60669)
2. FPR2 (N-formyl peptide receptor 2, UniProt P25090)
3. GPR155 (Lysosomal cholesterol signaling protein, UniProt Q7Z3F1)
4. NIPA2 (Magnesium transporter NIPA2, UniProt Q8N8Q9)

hu.MAP: huMAP3_01472.1
Evidence: machine learning method evidence used in automatic assertion (ECO:0008004)